L-serine biosynthesis in Helicobacter pylori G27

Class: Amino-acid biosynthesis. Proteins placed by automatic annotation (unreviewed entries).

Sub-pathway: L-serine from 3-phospho-D-glycerate
Step 1 of 3: phosphoglycerate dehydrogenase (EC 1.1.1.95); 2-oxoglutarate reductase (EC 1.1.1.399). Genes: HPG27_1000 (B5Z854)
  (2R)-3-phosphoglycerate + NAD(+) = 3-phosphooxypyruvate + NADH + H(+) [RHEA:12641]
  (R)-2-hydroxyglutarate + NAD(+) = 2-oxoglutarate + NADH + H(+) [RHEA:49612]
Step 3 of 3: phosphoserine phosphatase (EC 3.1.3.3). Genes: HPG27_614 (B5Z725)
  O-phospho-L-serine + H2O = L-serine + phosphate [RHEA:21208]
  O-phospho-D-serine + H2O = D-serine + phosphate [RHEA:24873]
